Carbohydrate-active enzymes of one genome, by CAZy family (locus or protein name [GenBank protein]).
Glycoside Hydrolases (GH) in 40 proteins; GlycosylTransferases (GT) in 42 proteins; Polysaccharide Lyases (PL) in 4 proteins; Carbohydrate Esterases (CE) in 3 proteins; Auxiliary Activitys (AA) in 2 proteins; Carbohydrate-Binding Modules (CBM) in 11 proteins

GH3 (2): AB3464_07155 (NagZ) [XJV41031.1]; AB3464_23645 (BglX) [XJV37101.1]
GH8 (1): AB3464_21760 (BcsZ) [XJV36739.1]
GH10 (1): AB3464_27205 [XJV37775.1]
GH13 (4): AB3464_03235 [XJV38872.1]; AB3464_03260 (TreS) [XJV38877.1]; AB3464_03265 [XJV38878.1]; AB3464_11065 (TreC) [XJV40293.1]
GH15 (1): AB3464_06640 [XJV39476.1]
GH17 (1): AB3464_23795 [XJV37131.1]
GH17+GT2 (1): AB3464_22435 [XJV36871.1]
GH19 (2): AB3464_07705 [XJV39673.1]; AB3464_23155 [XJV37010.1]
GH23 (6): AB3464_25105 [XJV37376.1]; AB3464_22065 (MltF) [XJV36798.1]; AB3464_24085 [XJV37185.1]; AB3464_24410 [XJV37247.1]; AB3464_07220 [XJV39581.1]; AB3464_14080 [XJV40847.1]
GH23+CBM50+CBM50 (1): AB3464_06925 [XJV39530.1]
GH25 (1): AB3464_03680 [XJV38957.1]
GH28+CE8 (1): AB3464_00620 [XJV38383.1]
GH33 (1): AB3464_28040 [XJV37934.1]
GH39 (1): AB3464_07280 [XJV39592.1]
GH50 (1): AB3464_10530 [XJV40190.1]
GH73 (1): AB3464_08345 (FlgJ) [XJV39796.1]
GH77 (1): AB3464_03230 (MalQ) [XJV38871.1]
GH102 (1): AB3464_14435 [XJV40916.1]
GH103 (2): AB3464_20200 (MltB) [XJV36452.1]; AB3464_20235 [XJV36458.1]
GH186 (2): AB3464_18525 [XJV36137.1]; AB3464_00725 [XJV38404.1]
GHnc (5): AB3464_02600 [XJV38756.1]; AB3464_06305 [XJV39417.1]; AB3464_28655 [XJV38046.1]; AB3464_00060 [XJV38280.1]; AB3464_00450 [XJV38354.1]
GT2 (12): AB3464_05555 [XJV39296.1]; AB3464_14260 [XJV40882.1]; AB3464_15125 (BcsA) [XJV35509.1]; AB3464_08300 [XJV39788.1]; AB3464_18530 (MdoH) [XJV36138.1]; AB3464_21750 (BcsA) [XJV36737.1]; AB3464_07310 [XJV39598.1]; AB3464_04160 [XJV39045.1]; AB3464_18880 [XJV36205.1]; AB3464_19060 [XJV36240.1]; AB3464_00870 (ArnC) [XJV38431.1]; AB3464_11275 (Alg8) [XJV41061.1]
GT2+GT2 (1): AB3464_08330 [XJV39793.1]
GT2+GTnc (1): AB3464_12860 [XJV40624.1]
GT4 (8): AB3464_19015 [XJV36232.1]; AB3464_07535 [XJV39642.1]; AB3464_14250 [XJV40880.1]; AB3464_19055 [XJV36239.1]; AB3464_07285 [XJV39593.1]; AB3464_07290 [XJV39594.1]; AB3464_07275 [XJV39591.1]; AB3464_11615 [XJV40398.1]
GT5 (1): AB3464_03220 (GlgA) [XJV38869.1]
GT9 (2): AB3464_19005 (WaaF) [XJV36230.1]; AB3464_19010 (RfaC) [XJV36231.1]
GT19 (1): AB3464_22570 (LpxB) [XJV36898.1]
GT28 (1): AB3464_21480 (MurG) [XJV36685.1]
GT30 (1): AB3464_19105 (WaaA) [XJV36249.1]
GT35 (1): AB3464_18395 [XJV36114.1]
GT51 (3): AB3464_18675 [XJV36167.1]; AB3464_14700 (MtgA) [XJV40969.1]; AB3464_12320 (MrcB) [XJV40525.1]
GT83 (2): AB3464_00235 (ArnT) [XJV38311.1]; AB3464_00855 (ArnT) [XJV38428.1]
GT104 (1): AB3464_24985 (EarP) [XJV37354.1]
GT119 (2): AB3464_20195 (RodA) [XJV41131.1]; AB3464_21475 (FtsW) [XJV41146.1]
GT121 (1): AB3464_19065 [XJV36241.1]
GTnc (2): AB3464_08275 (PseG) [XJV39783.1]; AB3464_02595 [XJV38755.1]
PL4 (1): AB3464_04270 [XJV39066.1]
PL5 (1): AB3464_11305 [XJV41062.1]
PL7 (1): AB3464_14370 [XJV40903.1]
PL26 (1): AB3464_06105 [XJV39386.1]
CE4 (1): AB3464_07890 (PuuE) [XJV39708.1]
CE11 (1): AB3464_21510 (LpxC) [XJV36691.1]
AA10+CBM73 (2): AB3464_14070 [XJV40845.1]; AB3464_18735 [XJV41121.1]
CBM5+CBM5 (1): AB3464_06655 [XJV39479.1]
CBM48+GH13 (3): AB3464_03255 (GlgB) [XJV38876.1]; AB3464_03245 (GlgX) [XJV38874.1]; AB3464_03225 (TreZ) [XJV38870.1]
CBM50 (4): AB3464_19245 [XJV36276.1]; AB3464_17970 (LysM) [XJV36042.1]; AB3464_22655 [XJV36913.1]; AB3464_16750 [XJV35816.1]

This is Pseudomonas asplenii UPB 526.